Chorismate biosynthesis in Rhodococcus maanshanensis

Class: Metabolic intermediate biosynthesis. Proteins placed by automatic annotation (unreviewed entries).

Sub-pathway: chorismate from D-erythrose 4-phosphate and phosphoenolpyruvate
Step 1 of 7: 3-deoxy-7-phosphoheptulonate synthase (EC 2.5.1.54). Genes: SAMN05444583_107209 (A0A1H7P079), SAMN05444583_11424 (A0A1H7SSG6)
  D-erythrose 4-phosphate + phosphoenolpyruvate + H2O = 7-phospho-2-dehydro-3-deoxy-D-arabino-heptonate + phosphate [RHEA:14717]
Step 2 of 7: 3-dehydroquinate synthase (EC 4.2.3.4). Genes: aroB (SAMN05444583_109103, A0A1H7QAS4)
  7-phospho-2-dehydro-3-deoxy-D-arabino-heptonate = 3-dehydroquinate + phosphate [RHEA:21968]
Step 3 of 7: 3-dehydroquinate dehydratase (EC 4.2.1.10). Genes: aroQ (SAMN05444583_109102, A0A1H7QAP4), aroQ (SAMN05444583_11283, A0A1H7S1A6)
  3-dehydroquinate = 3-dehydroshikimate + H2O [RHEA:21096]
Step 4 of 7: shikimate dehydrogenase (NADP(+)) (EC 1.1.1.25). Genes: SAMN05444583_109107 (A0A1H7QBS6)
  shikimate + NADP(+) = 3-dehydroshikimate + NADPH + H(+) [RHEA:17737]
Step 5 of 7: shikimate kinase (EC 2.7.1.71). Genes: aroK (SAMN05444583_109104, A0A1H7QC96)
  shikimate + ATP = 3-phosphoshikimate + ADP + H(+) [RHEA:13121]
Step 6 of 7: 3-phosphoshikimate 1-carboxyvinyltransferase (EC 2.5.1.19). Genes: aroA (SAMN05444583_11849, A0A1H7UGB9)
  3-phosphoshikimate + phosphoenolpyruvate = 5-O-(1-carboxyvinyl)-3-phosphoshikimate + phosphate [RHEA:21256]
Step 7 of 7: chorismate synthase (EC 4.2.3.5). Genes: aroC (SAMN05444583_109105, A0A1H7QCC5)
  5-O-(1-carboxyvinyl)-3-phosphoshikimate = chorismate + phosphate [RHEA:21020]
